One subsystem of EMBL GEMs Desulfatiglans anilini DSM 4660, a genome-scale metabolic model of Desulfatiglans anilini DSM 4660: 4 reactions and 1 gene.
The model file names no subsystems; reactions are grouped by the subsystem or pathway that their identifiers have in BiGG, VMH, KEGG or MetaCyc, so a group may be only a fragment of its pathway.

reaction | equation | compartment | EC | gene rule | PMID
4 carboxy 2 hydroxymuconate 6 semialdehyde dehydrogenase | H2O + NAD+ + 2-Hydroxy-5-carboxymethylmuconate-Semialdehyde → 2 H+ + NADH + 5-Carboxymethyl-2-hydroxymuconate | cytosol | 1.2.1.60 | - | -
5 carboxymethyl 2 hydroxymuconate delta isomerase | 5-Carboxymethyl-2-hydroxymuconate → 5-Carboxy-2-oxohept-3-enedioate | cytosol | 5.3.3.10 | - | -
2-hydroxyhepta-2,4-diene-1,7-dioate isomerase | 2-Hydroxyhepta-2-4-dienedioate ⇌ 2-Oxohept-3-ene-1,7-dioate | cytosol | - | WP_028321236.1 | -
2-oxo-hept-3-ene-1,7-dioate hydratase | H2O + 2-Oxohept-3-ene-1,7-dioate → 2,4-Dihydroxyhept-2-enedioate | cytosol | 4.2.1.- | - | -

Subsystem: Tyrosine metabolism